Glyoxylate and dicarboxylate metabolism - Sulfurimonas sp. CVO
KEGG pathway sulc00630
Organism: Sulfurimonas sp. CVO (Prokaryotes > Bacteria > Campylobacterota > Sulfurimonas)
Derived from the reference map by orthology, which does not show that the pathway is active here.
Class: Metabolism > Carbohydrate metabolism

## Reactions
* 2-Phosphoglycolate => Glycolate. 2-Phosphoglycolate + H2O <=> Glycolate + Orthophosphate (R01334, EC 3.1.3.18). Catalysed by phosphoglycolate phosphatase: CVO_00625, CVO_05455.
* Glycolate + Oxygen <=> Glyoxylate + Hydrogen peroxide (R00475, EC 1.1.3.15). Catalysed by glycolate dehydrogenase FAD-linked subunit: CVO_07880; glycolate dehydrogenase iron-sulfur subunit: CVO_06885.
* Glycine => L-Serine. 5,10-Methylenetetrahydrofolate + Glycine + H2O <=> Tetrahydrofolate + L-Serine (R00945, EC 2.1.2.1). Catalysed by glycine hydroxymethyltransferase: CVO_01120, CVO_03600.
* Glycine => Ammonia. Glycine + Tetrahydrofolate + NAD+ <=> 5,10-Methylenetetrahydrofolate + Ammonia + CO2 + NADH + H+ (R01221, EC 1.4.1.27). Catalysed by dihydrolipoyl dehydrogenase: lpdA (CVO_04235).
* Citrate <=> cis-Aconitate. Citrate <=> cis-Aconitate + H2O (R01325, EC 4.2.1.3). Catalysed by aconitate hydratase 2 / 2-methylisocitrate dehydratase: acnB (CVO_04645).
* cis-Aconitate <=> Isocitrate. Isocitrate <=> cis-Aconitate + H2O (R01900, EC 4.2.1.3). Catalysed by aconitate hydratase 2 / 2-methylisocitrate dehydratase: acnB.
* (S)-Malate <=> Oxaloacetate. (S)-Malate + NAD+ <=> Oxaloacetate + NADH + H+ (R00342, EC 1.1.1.37). Catalysed by malate dehydrogenase: mdh (CVO_04610).
* Formate <=> CO2. Formate + NAD+ <=> H+ + CO2 + NADH (R00519, EC 1.17.1.9). Catalysed by formate dehydrogenase major subunit: CVO_00790.
* Glycolate => Glyoxylate. Glycolate + Acceptor <=> Glyoxylate + Reduced acceptor (R00476, EC 1.1.99.14). Catalysed by glycolate dehydrogenase FAD-linked subunit: CVO_07880; glycolate dehydrogenase iron-sulfur subunit: CVO_06885.
* L-Glutamate => L-Glutamine. ATP + L-Glutamate + Ammonia <=> ADP + Orthophosphate + L-Glutamine (R00253, EC 6.3.1.2). Catalysed by glutamine synthetase: glnA (CVO_00855).
* Acetate => Acetyl-CoA. ATP + Acetate + CoA <=> AMP + Diphosphate + Acetyl-CoA (R00235, EC 6.2.1.1). Catalysed by acetyl-CoA synthetase: acs (CVO_02755), acsA (CVO_04200).
* N-Formylderivatives => Formate. 10-Formyltetrahydrofolate + H2O <=> Formate + Tetrahydrofolate (R00944, EC 3.5.1.10). Catalysed by formyltetrahydrofolate deformylase: purU (CVO_04350).
